Pyridoxal 5'-phosphate salvage in Mariniflexile fucanivorans

Class: Cofactor metabolism. Proteins placed by automatic annotation (unreviewed entries).

Sub-pathway: pyridoxal 5'-phosphate from pyridoxine 5'-phosphate
Step 1 of 1: pyridoxal 5'-phosphate synthase (EC 1.4.3.5). Genes: pdxH (EV196_106252, A0A4R1RH69)
  pyridoxine 5'-phosphate + O2 = pyridoxal 5'-phosphate + H2O2 [RHEA:15149]
  pyridoxamine 5'-phosphate + O2 + H2O = pyridoxal 5'-phosphate + H2O2 + NH4(+) [RHEA:15817]
